Pathway: Sulfur relay system - Edwardsiella sp. LADL05-105
KEGG pathway edl04122
Organism: Edwardsiella sp. LADL05-105 (Prokaryotes > Bacteria > Enterobacteria > Edwardsiella)
Projected from a reference pathway through KEGG orthologs, so not all of it need apply to this organism.
Class: Genetic Information Processing > Folding, sorting and degradation

Ubiquitin and ubiquitin-like proteins (Ubls) are signalling messengers that control many cellular functions, such as cell proliferation, apoptosis, and DNA repair. It is suggested that Ub-protein modification evolved from prokaryotic sulfurtransfer systems. Molybdenum cofactor (Moco) and thiamin are sulfur-containing cofactors whose biosynthesis includes a key sulfur transfer step that uses unique sulfur carrier proteins, MoaD and ThiS. Ubiquitin, MoaD, and ThiS are all structurally related proteins whose C-termini are activated through adenylation by homologous E1-like enzymes. s2T biosynthesis may share similar chemistry with Moco and thiamin synthesis. In Saccharomyces cerevisiae, Urm1 and Uba4 function as part of a ubl protein conjugation system, though they have sequence homology to bacterial sulfur-transfer enzymes and the ability to function in sulfur transfer.

Interactions and regulation (reference wiring, genes placed by orthology)
Key: -> activation, -| inhibition, => induced expression, =| repressed expression, --- binding, -+- dissociation, ..> indirect effect, -/- lost interaction, ... state change.
AAZ33_14970 [iscS] -> sseA
AAZ33_14970 [iscS] -> tusA
tusA -> tusD
tusD -> tusC; tusE
tusE -> mnmA (binding/association)
moaD --- moeB
moaD -> moaE
AAZ33_12450 [ynjE] is linked to AAZ33_14970 [iscS] (relation type not given)
AAZ33_14970 [iscS] -> moeB
tusB -> tusC
AAZ33_14970 [iscS] -> thiI
thiI --- AAZ33_04770 [thiF]
thiS -> AAZ33_04770 [thiF]

Genes
mnmA (AAZ33_10910): tRNA 2-thiouridine(34) synthase MnmA [K00566; EC 2.8.1.13]
sseA (AAZ33_09450): 3-mercaptopyruvate sulfurtransferase [K01011; EC 2.8.1.1, 2.8.1.2]
AAZ33_04770: HesA/MoeB/ThiF family protein [K03148; EC 2.7.7.73]
thiI (AAZ33_05125): tRNA 4-thiouridine(8) synthase ThiI [K03151; EC 2.8.1.4]
thiS (AAZ33_04775): sulfur carrier protein [K03154]
moaE (AAZ33_12240): molybdopterin synthase catalytic subunit MoaE [K03635; EC 2.8.1.12]
moaD (AAZ33_12245): sulfur-carrier protein [K03636]
moaC (AAZ33_12250): cyclic pyranopterin monophosphate synthase MoaC [K03637; EC 4.6.1.17]
mog (AAZ33_02715): molybdopterin adenylyltransferase [K03831; EC 2.7.7.75]
tusA (AAZ33_00105): tRNA 2-thiouridine synthesizing protein A [K04085; EC 2.8.1.-]
AAZ33_14970: IscS subfamily cysteine desulfurase [K04487; EC 2.8.1.7]
tusD (AAZ33_16925): tRNA 2-thiouridine synthesizing protein D [K07235; EC 2.8.1.-]
tusC (AAZ33_16920): tRNA 2-thiouridine synthesizing protein C [K07236]
tusB (AAZ33_16915): tRNA 2-thiouridine synthesizing protein B [K07237]
tusE (AAZ33_06600): tRNA 2-thiouridine synthesizing protein E [K11179; EC 2.8.1.-]
AAZ33_12450: sulfurtransferase [K21028; EC 2.8.1.11]
moeB (AAZ33_06020): molybdopterin-synthase adenylyltransferase MoeB [K21029; EC 2.7.7.80]
